L-phenylalanine degradation in Fusarium austroafricanum

Class: Amino-acid degradation. Proteins placed by automatic annotation (unreviewed entries).

Sub-pathway: acetoacetate and fumarate from L-phenylalanine
Step 6 of 6: fumarylacetoacetase (EC 3.7.1.2). Genes: F53441_2087 (A0A8H4KTX7), F53441_14376 (A0A8H4NEX9), F53441_9605 (A0A8H4NQ17)
  4-fumarylacetoacetate + H2O = acetoacetate + fumarate + H(+) [RHEA:10244]

Not placed at a step:
Other members. Genes: F53441_14098 (A0A8H4JJS9), F53441_8990 (A0A8H4KCT3), F53441_4817 (A0A8H4KMF0), F53441_4673 (A0A8H4KMM2), F53441_2086 (A0A8H4KQX3), F53441_8590 (A0A8H4NX80)
